Organism: Canis lupus familiaris

Ligands in cell-cell communication lists:
1. IL17A: listed by ConnectomeDB2025; inferred from the human pair; PMID 31175175
2. TNFRSF1B: listed by ConnectomeDB2025; inferred from the human pair; PMID 25378394

Receptor: IL17RD